Carnitine metabolism in Pseudomonas jessenii

Class: Amine and polyamine metabolism. Proteins placed by automatic annotation (unreviewed entries).

Member: carnitine 3-dehydrogenase (EC 1.1.1.108). Genes: SAMN04490187_0491 (A0A231GAY9), FHG55_20245 (A0A5C4KW06)
  carnitine + NAD(+) = 3-dehydrocarnitine + NADH + H(+) [RHEA:19265]
